Organism: Chromobacterium alticapitis. Proteins placed by automatic annotation (unreviewed entries).

Member: enoyl-[acyl-carrier-protein] reductase (NADH) (EC 1.3.1.9). Genes: C2I19_13435 (A0A2S5DEV0), C2I19_08020 (A0A2S5DHG4)
  a 2,3-saturated acyl-[ACP] + NAD(+) = a (2E)-enoyl-[ACP] + NADH + H(+) [RHEA:10240]
Member: beta-ketoacyl-[acyl-carrier-protein] synthase III (EC 2.3.1.180). Genes: fabH (C2I19_09090, A0A2S5DH14)
  malonyl-[ACP] + acetyl-CoA + H(+) = 3-oxobutanoyl-[ACP] + CO2 + CoA [RHEA:12080]
Member: 3-oxoacyl-[acyl-carrier-protein] reductase (EC 1.1.1.100). Genes: fabG (C2I19_09080, A0A2S5DGZ5)
  a (3R)-hydroxyacyl-[ACP] + NADP(+) = a 3-oxoacyl-[ACP] + NADPH + H(+) [RHEA:17397]
Member: beta-ketoacyl-[acyl-carrier-protein] synthase I (EC 2.3.1.41); beta-ketoacyl-[acyl-carrier-protein] synthase II (EC 2.3.1.179). Genes: fabF (C2I19_09070, A0A2S5DH22)
  a fatty acyl-[ACP] + malonyl-[ACP] + H(+) = a 3-oxoacyl-[ACP] + holo-[ACP] + CO2 [RHEA:22836]
  (9Z)-hexadecenoyl-[ACP] + malonyl-[ACP] + H(+) = 3-oxo-(11Z)-octadecenoyl-[ACP] + holo-[ACP] + CO2 [RHEA:55040]
Other members. Genes: C2I19_10015 (A0A2S5DGK4), acpP (C2I19_09075, A0A2S5DH34)

Pathway: fatty acid biosynthesis (lipid metabolism) in Chromobacterium alticapitis.
